RNA processing > RNA surveillance > exosome complex > EXO9 core complex > component RRP45
Petunia axillaris, MapMan bin assignment (PLAZA 5.0)

Identifier: 16.4.1.1.5
Parent bin: RNA processing > RNA surveillance > exosome complex > EXO9 core complex

Genes assigned to this bin (1):
- Peaxi162Scf00004g03312
